# beta-Lactam resistance - Agrobacterium salinitolerans
KEGG pathway asal01501
Organism: Agrobacterium salinitolerans (Prokaryotes > Bacteria > Alphaproteobacteria > Agrobacterium)
Derived from the reference map by orthology, which does not show that the pathway is active here.
Only part of this genome's gene assignments is listed here.
Class: Human Diseases > Drug resistance: antimicrobial

Interactions and regulation (reference wiring, genes placed by orthology):
* Key: -> activation, -| inhibition, => induced expression, =| repressed expression, --- binding, -+- dissociation, ..> indirect effect, -/- lost interaction, ... state change.
* UDPMurNAc(oyl-L-Ala-D-gamma-Glu-L-Lys-D-Ala-D-Ala) -| gcvA
* CFBP5507_17820 [nagZ] -| gcvA (indirect effect)
* blaOXA -| beta-Lactam antibiotics
* beta-Lactam antibiotics -| CFBP5507_05115 [mrcA]; CFBP5507_09305 [ftsI]; the complex of CFBP5507_10685 [acrB] group (CFBP5507_10685 [acrB], CFBP5507_11535 [acrB], CFBP5507_22950 [acrB], CFBP5507_25695 [acrB], CFBP5507_17955 [adeB]) + CFBP5507_05770 [acrA] group (CFBP5507_05770 [acrA], CFBP5507_11530 [acrA], CFBP5507_22945 [acrA], CFBP5507_25700 [acrA], CFBP5507_17960 [adeA])
* CFBP5507_18015 [adeR] -> CFBP5507_17960 [adeA]; CFBP5507_17955 [adeB] (indirect effect)

Genes:
* CFBP5507_17820: beta-glucosidase [K01207; EC 3.2.1.52]
* CFBP5507_05770: efflux RND transporter periplasmic adaptor subunit [K03585]
* CFBP5507_11530: efflux RND transporter periplasmic adaptor subunit [K03585]
* CFBP5507_22945: efflux RND transporter periplasmic adaptor subunit [K03585]
* CFBP5507_25700: efflux RND transporter periplasmic adaptor subunit [K03585]
* CFBP5507_09305: penicillin-binding protein 2 [K03587; EC 3.4.16.4]
* CFBP5507_05115: penicillin-binding protein 1A [K05366; EC 2.4.99.28, 3.4.16.4]
* blaOXA (CFBP5507_02800): beta-lactamase class D [K17838; EC 3.5.2.6]
* gcvA (CFBP5507_23590): LysR family transcriptional regulator, regulator of gene expression of beta-lactamase [K17850]
* CFBP5507_10685: efflux RND transporter permease subunit [K18138]
* CFBP5507_11535: efflux RND transporter permease subunit [K18138]
* CFBP5507_22950: multidrug efflux RND transporter permease subunit [K18138]
* CFBP5507_25695: efflux RND transporter permease subunit [K18138]
* CFBP5507_18015: response regulator [K18144]
* CFBP5507_17960: efflux RND transporter periplasmic adaptor subunit [K18145]
* CFBP5507_17955: multidrug efflux RND transporter permease subunit [K18146]

Modules complete in this genome:
* Multidrug resistance, efflux pump AdeABC (M00649)
